FRS-mediated FGFR2 signaling

Organism: Gallus gallus
Source: Reactome R-GGA-5654700

Inferred computationally, by protein orthology, from the curated human pathway; names of forms and residue numbers follow that pathway's proteins.

Parent pathway: Downstream signaling of activated FGFR2

PMID: 10377388, 11447289, 9182757, 15863030, 16682955, 18452557

Steps in order:

Step 1. Activated FGFR2 binds FRS2
Equation: FRS2(1-508) + Activated FGFR2 -> Activated FGFR2:FRS2
Takes place in: plasma membrane
Where:
  Activated FGFR2 = any of Activated FGFR2b homodimer bound to FGF, Activated FGFR2c homodimer bound to FGF
  Activated FGFR2b homodimer bound to FGF = any of Activated FGFR2b long homodimer, Activated FGFR2b short homodimer bound to FGF
  Activated FGFR2b long homodimer = complex of HS, 2 FGFR2b-binding FGFs, 2 p-8Y-FGFR2-3
  HS = heparan sulfate
  FGFR2b-binding FGFs = any of FGF1, FGF3, FGF7, FGF10, FGF22
  p-8Y-FGFR2-3: with O4'-phospho-L-tyrosine at 467, O4'-phospho-L-tyrosine at 587, O4'-phospho-L-tyrosine at 589, O4'-phospho-L-tyrosine at 657, O4'-phospho-L-tyrosine at 658, O4'-phospho-L-tyrosine at 734, O4'-phospho-L-tyrosine at 770, O4'-phospho-L-tyrosine at 780
  Activated FGFR2b short homodimer bound to FGF = complex of HS, 2 FGFR2b-binding FGFs, 2 phospho-Phosphorylated Fibroblast growth factor receptor 2b short (FGFR2)
  phospho-Phosphorylated Fibroblast growth factor receptor 2b short (FGFR2): with O4'-phospho-L-tyrosine at 465, O4'-phospho-L-tyrosine at 585, O4'-phospho-L-tyrosine at 587, O4'-phospho-L-tyrosine at 655, O4'-phospho-L-tyrosine at 656, O4'-phospho-L-tyrosine at 732, O4'-phospho-L-tyrosine at 768, O4'-phospho-L-tyrosine at 777
  Activated FGFR2c homodimer bound to FGF = any of Activated FGFR2c long homodimer, Activated FGFR2c short homodimer bound to FGF
  Activated FGFR2c long homodimer = complex of 2 p-8Y-FGFR2c long (FGFR2), HS, 2 FGFR2c-binding FGFs
  p-8Y-FGFR2c long (FGFR2): with O4'-phospho-L-tyrosine at 466, O4'-phospho-L-tyrosine at 586, O4'-phospho-L-tyrosine at 588, O4'-phospho-L-tyrosine at 656, O4'-phospho-L-tyrosine at 657, O4'-phospho-L-tyrosine at 733, O4'-phospho-L-tyrosine at 769, O4'-phospho-L-tyrosine at 779
  FGFR2c-binding FGFs = any of FGF1, FGF2(143-288), FGF4(31-206), FGF5-1, FGF8-1, FGF9, FGF16, FGF18, FGF20, GalNAc-T178-FGF23(25-251)
  GalNAc-T178-FGF23(25-251): with O-(N-acetylamino)galactosyl-L-threonine at 178
  Activated FGFR2c short homodimer bound to FGF = complex of HS, 2 p-8Y-FGFR2-5, 2 FGFR2c-binding FGFs
  p-8Y-FGFR2-5: with O4'-phospho-L-tyrosine at 464, O4'-phospho-L-tyrosine at 584, O4'-phospho-L-tyrosine at 586, O4'-phospho-L-tyrosine at 654, O4'-phospho-L-tyrosine at 655, O4'-phospho-L-tyrosine at 731, O4'-phospho-L-tyrosine at 767, O4'-phospho-L-tyrosine at 777
  Activated FGFR2:FRS2 = complex of FRS2(1-508), Activated FGFR2
PMID: 18373495, 10629055, 9660748
Follows, from another pathway: Autocatalytic phosphorylation of FGFR2b (in FGFR2b ligand binding and activation); Autocatalytic phosphorylation of FGFR2c (in FGFR2c ligand binding and activation)
Leads to: step 2

Step 2. Activated FGFR2 phosphorylates FRS2
Equation: Activated FGFR2:FRS2 [plasma membrane] + 6 ATP [cytosol] -> 6 ADP [cytosol] + Activated FGFR2:p-FRS2 [plasma membrane]
Enzyme or catalyst: Activated FGFR2:FRS2 [plasma membrane], protein tyrosine kinase activity (EC 2.7.10.2)
Inhibited by: Activated FGFR2:p-8T-FRS2 [plasma membrane]
Where:
  Activated FGFR2:p-FRS2 = complex of phospho-FRS2(1-508) {O4'-phospho-L-tyrosine at 436, O4'-phospho-L-tyrosine at 196, O4'-phospho-L-tyrosine at 306, O4'-phospho-L-tyrosine at 349, O4'-phospho-L-tyrosine at 392, O4'-phospho-L-tyrosine at 471}, Activated FGFR2
  Activated FGFR2:p-8T-FRS2 = complex of phospho-FRS2(2-508) {O-phospho-L-threonine at 132, O-phospho-L-threonine at 135, O-phospho-L-threonine at 138, O-phospho-L-threonine at 376, O-phospho-L-threonine at 452, O-phospho-L-threonine at 455, O-phospho-L-threonine at 458, O-phospho-L-threonine at 463}, Activated FGFR2
PMID: 9632781, 12026167, 9182757, 8780727
Leads to: step 8, step 5
Leads on, in another pathway, to: Activated FGFR2:p-FRS2 binds GRB2:GAB1:PIK3R1 (in PI-3K cascade:FGFR2); Activated FGFR2:p-FRS2:p-PPTN11 binds GRB2:GAB1:PI3KR1 (in PI-3K cascade:FGFR2)

Step 3. Activated FGFR2 binds FRS3
Equation: FRS3 + Activated FGFR2 -> Activated FGFR2:FRS3
Takes place in: plasma membrane
Where:
  Activated FGFR2:FRS3 = complex of FRS3, Activated FGFR2
PMID: 19187780, 10629055, 15094036, 9660748
Follows, from another pathway: Autocatalytic phosphorylation of FGFR2b (in FGFR2b ligand binding and activation); Autocatalytic phosphorylation of FGFR2c (in FGFR2c ligand binding and activation)
Leads to: step 4

Step 4. Activated FGFR2 phosphorylates FRS3
Equation: Activated FGFR2:FRS3 [plasma membrane] + 5 ATP [cytosol] -> 5 ADP [cytosol] + Activated FGFR2:p-FRS3 [plasma membrane]
Enzyme or catalyst: Activated FGFR2:FRS3 [plasma membrane], protein tyrosine kinase activity (EC 2.7.10.2)
Where:
  Activated FGFR2:p-FRS3 = complex of p-5Y-FRS3, Activated FGFR2
  p-5Y-FRS3: with O4'-phospho-L-tyrosine at 192, O4'-phospho-L-tyrosine at 287, O4'-phospho-L-tyrosine at 322, O4'-phospho-L-tyrosine at 417, O4'-phospho-L-tyrosine at 455
PMID: 12419216, 9182757
Leads to: step 8, step 5

Step 5. Activated FGFR2:p-FRS bind to PPTN11
Equation: Activated FGFR2:p-FRS [plasma membrane] + PTPN11 [cytosol] -> Activated FGFR2:p-FRS:PTPN11 [plasma membrane]
Where:
  Activated FGFR2:p-FRS = any of Activated FGFR2:p-FRS2, Activated FGFR2:p-FRS3
  Activated FGFR2:p-FRS:PTPN11 = complex of Activated FGFR2:p-FRS, PTPN11
PMID: 14534538, 9632781
Leads to: step 6

Step 6. Activated FGFR2 phosphorylates PPTN11
Equation: Activated FGFR2:p-FRS:PTPN11 [plasma membrane] + 2 ATP [cytosol] -> 2 ADP [cytosol] + Activated FGFR2:p-FRS:p-PTPN11 [plasma membrane]
Enzyme or catalyst: Activated FGFR2:p-FRS:PTPN11 [plasma membrane], protein tyrosine kinase activity (EC 2.7.10.2)
Where:
  Activated FGFR2:p-FRS:p-PTPN11 = complex of Activated FGFR2:p-FRS, p-Y542,Y580-PTPN11
  p-Y542,Y580-PTPN11: with O4'-phospho-L-tyrosine at 542, O4'-phospho-L-tyrosine at 580
PMID: 9299490, 14534538, 18373495
Leads to: step 7
Leads on, in another pathway, to: p-CBL:GRB2 binds p-FRS2:activated FGFR2 (in Negative regulation of FGFR2 signaling)

Step 7. Activated FGFR2:p-FRS:p-PTPN11 activates RAS nucleotide exchange
Equation: GTP [cytosol] + p21 RAS:GDP [plasma membrane] -> p21 RAS:GTP [plasma membrane] + GDP [cytosol]
Activated by: Activated FGFR2:p-FRS:p-PTPN11 [plasma membrane]
Where:
  p21 RAS:GDP = complex of mature p21 RAS, GDP
  mature p21 RAS = any of S-Farn-Me PalmS NRAS, S-Farn-Me-2xPalmS HRAS
  S-Farn-Me PalmS NRAS: with S-farnesyl-L-cysteine methyl ester at 186, S-palmitoyl-L-cysteine at 181
  S-Farn-Me-2xPalmS HRAS: with S-farnesyl-L-cysteine methyl ester at 186, S-palmitoyl-L-cysteine at 181, S-palmitoyl-L-cysteine at 184
  p21 RAS:GTP = complex of mature p21 RAS, GTP
PMID: 9632781, 17227708, 18452557

Step 8. Activated FGFR2:pFRS binds GRB2:SOS1
Equation: Activated FGFR2:p-FRS [plasma membrane] + GRB2-1:SOS1 [cytosol] -> Activated FGFR2:p-FRS:GRB2:SOS1 [plasma membrane]
Where:
  GRB2-1:SOS1 = complex of SOS1, GRB2-1
  Activated FGFR2:p-FRS:GRB2:SOS1 = complex of Activated FGFR2:p-FRS, GRB2-1:SOS1
PMID: 11353842, 9182757, 7559490, 11447289, 8780727
Leads to: step 9
Leads on, in another pathway, to: RAS GEFs promote RAS nucleotide exchange (in RAF/MAP kinase cascade)

Step 9. Activated FGFR2:p-FRS2:GRB2:SOS1 activates RAS nucleotide exchange
Equation: GTP [cytosol] + p21 RAS:GDP [plasma membrane] -> p21 RAS:GTP [plasma membrane] + GDP [cytosol]
Enzyme or catalyst: Activated FGFR2:p-FRS:GRB2:SOS1 [plasma membrane], guanyl-nucleotide exchange factor activity
PMID: 8493579

Participating genes (22): FGF1, FGF10, FGF16, FGF18, FGF2, FGF20, FGF22, FGF23, FGF3, FGF4, FGF5, FGF8, FGF9, FGFR2, FRS2, FRS3, Fgf7, GRB2, HRAS, NRAS, PTPN11, SOS1